Organism: Streptomyces taklimakanensis. Proteins placed by automatic annotation (unreviewed entries).

Member: maltokinase (EC 2.7.1.175). Genes: F0L17_18595 (A0A6G2BFR9)
  D-maltose + ATP = alpha-maltose 1-phosphate + ADP + H(+) [RHEA:31915]
Other members. Genes: glgB (F0L17_18590, A0A6G2BG92)

Pathway: glycogen biosynthesis (glycan biosynthesis) in Streptomyces taklimakanensis.
